1,6-anhydro-N-acetylmuramate degradation in Streptomyces melanosporofaciens

Class: Amino-sugar metabolism. Proteins placed by automatic annotation (unreviewed entries).

Member: anhydro-N-acetylmuramic acid kinase (EC 2.7.1.170). Genes: anmK (SAMN04490356_6971, A0A1H4Y057)
  1,6-anhydro-N-acetyl-beta-muramate + ATP + H2O = N-acetyl-D-muramate 6-phosphate + ADP + H(+) [RHEA:24952]
